# Monobactam biosynthesis - Streptantibioticus cattleyicolor NRRL 8057 = DSM 46488
KEGG pathway scy00261
Organism: Streptantibioticus cattleyicolor NRRL 8057 = DSM 46488 (Prokaryotes > Bacteria > Actinomycetota > Streptantibioticus)
Derived from the reference map by orthology, which does not show that the pathway is active here.
Class: Metabolism > Biosynthesis of other secondary metabolites

Monobactams are beta-lactam antibiotics containing a monocyclic beta-lactam nucleus, which is structurally different from penicillin and cephalosporin core structures with another fused ring. This diagram shows biosynthesis of nocardicin A, a naturally occurring monobactam, via the pentapeptide formed by condensation of L-4-hydroxyphenylglycine (L-pHPG), L-arginine and L-serine. Other naturally occurring monobactams are also shown but the biosynthetic pathway is not yet fully characterized. Sulfazecin and other 3-aminomonobactamic acid derivatives are derived from serine or threonine, and tabtoxinine-beta-lactam is a phytotoxin. Aztreonam, a synthetic monobactam originally isolated as SQ 26,180 from Chromobacterium violaceum, is the first clinically used monobactam.

Reactions:
L-4-Hydroxyphenylglycine + L-Arginine + L-Serine => Nocardicin G. 5 ATP + 3 L-4-Hydroxyphenylglycine + L-Arginine + L-Serine + H2O <=> 5 AMP + 5 Diphosphate + Nocardicin G + L-4-Hydroxyphenylglycyl-L-arginine (R10880). Catalysed by MbtH protein: SCATT_26740, SCATT_p11170, SCATT_p15650.
L-Aspartate => 4-Phospho-L-aspartate. ATP + L-Aspartate <=> ADP + 4-Phospho-L-aspartate (R00480, EC 2.7.2.4). Catalysed by aspartate kinase: SCATT_29350, SCATT_p03490.
Sulfate => Adenylyl sulfate. ATP + Sulfate <=> Diphosphate + Adenylyl sulfate (R00529, EC 2.7.7.4). Catalysed by sulfate adenylyltransferase subunit 1: SCATT_47190; sulfate adenylyltransferase subunit 2: SCATT_47200.
Pyruvate + L-Aspartate 4-semialdehyde => (2S,4S)-4-Hydroxy-2,3,4,5-tetrahydrodipicolinate. L-Aspartate 4-semialdehyde + Pyruvate <=> (2S,4S)-4-Hydroxy-2,3,4,5-tetrahydrodipicolinate + H2O (R10147, EC 4.3.3.7). Catalysed by 4-hydroxy-tetrahydrodipicolinate synthase: SCATT_03950, SCATT_25030, SCATT_45110.
(2S,4S)-4-Hydroxy-2,3,4,5-tetrahydrodipicolinate => 2,3,4,5-Tetrahydrodipicolinate. 2,3,4,5-Tetrahydrodipicolinate + NAD+ + H2O <=> (2S,4S)-4-Hydroxy-2,3,4,5-tetrahydrodipicolinate + NADH + H+ (R04198, EC 1.17.1.8). Catalysed by 4-hydroxy-tetrahydrodipicolinate reductase: SCATT_45060.
(2S,4S)-4-Hydroxy-2,3,4,5-tetrahydrodipicolinate => 2,3,4,5-Tetrahydrodipicolinate. 2,3,4,5-Tetrahydrodipicolinate + NADP+ + H2O <=> (2S,4S)-4-Hydroxy-2,3,4,5-tetrahydrodipicolinate + NADPH + H+ (R04199, EC 1.17.1.8). Catalysed by 4-hydroxy-tetrahydrodipicolinate reductase: SCATT_45060.

Other genes on the map:
SCATT_25010: aspartate-semialdehyde dehydrogenase [K00133; EC 1.2.1.11]
SCATT_29340: aspartate-semialdehyde dehydrogenase [K00133; EC 1.2.1.11]
SCATT_p03510: aspartate-semialdehyde dehydrogenase [K00133; EC 1.2.1.11]

Compounds on the reference map, across all species:
S-Adenosyl-L-methionine; Pyruvate; L-Aspartate; Sulfate; L-Arginine; L-Serine; L-Tyrosine; L-Threonine; Adenylyl sulfate; L-Aspartate 4-semialdehyde; Isonocardicin A; 3-(4-Hydroxyphenyl)pyruvate; Nocardicin E; Nocardicin A; 4-Phospho-L-aspartate; (S)-4-Hydroxymandelate; 4-Hydroxyphenylglyoxylate; 2,3,4,5-Tetrahydrodipicolinate; N-Acetyl-L-2-amino-6-oxopimelate; L-4-Hydroxyphenylglycine; SQ 26180; Nocardicin C; Isonocardicin C; Nocardicin G; (2S,4S)-4-Hydroxy-2,3,4,5-tetrahydrodipicolinate; C20911; C20912; C20913; C20914; C20915; C20916; Tabtoxin; Tabtoxinine-beta-lactam; Isotabtoxin; Tabtoxinine-delta-lactam; N1-Acetyl-tabtoxinine-beta-lactam; Sulfazecin; MM 42842; 3alpha-Hydroxy-3-aminoacylmonobactamic acid

Related pathways:
Alanine, aspartate and glutamate metabolism; Glycine, serine and threonine metabolism; Lysine biosynthesis; Phenylalanine, tyrosine and tryptophan biosynthesis
